Organism: Kocuria marina subsp. indica. Proteins placed by automatic annotation (unreviewed entries).

Other members. Genes: SAMN06296028_111114 (A0A1X7DGE2)

Pathway: glycosylphosphatidylinositol-anchor biosynthesis (glycolipid biosynthesis) in Kocuria marina subsp. indica.
